One subsystem of Path2Models BMID000000141272, a genome-scale metabolic model of Nitrosopumilus maritimus (strain SCM1): 4 reactions and 2 genes.
The model assigns no subsystems; reactions are grouped by the KEGG pathway of their KEGG reaction, so a group may be only a fragment of its pathway. Arrows are two-way because the pipeline did not curate directions.

1. R07897, EC 4.2.1.17, 4.2.1.74
   H2O + OPC4-trans-2-enoyl-CoA ⇌ OPC4-3-hydroxyacyl-CoA  (intracellular)
   Genes: MetaCyc_GI3J_1341_MONOMER

2. R07889, EC 4.2.1.17, 4.2.1.74
   H2O + OPC8-trans-2-enoyl-CoA ⇌ OPC8-3-hydroxyacyl-CoA  (intracellular)
   Genes: MetaCyc_GI3J_1341_MONOMER

3. R07893, EC 4.2.1.17, 4.2.1.74
   H2O + OPC6-trans-2-enoyl-CoA ⇌ OPC6-3-hydroxyacyl-CoA  (intracellular)
   Genes: MetaCyc_GI3J_1341_MONOMER

4. R07902, EC 3.1.2.20, 3.2.1.-
   H2O + jasmonoyl-CoA ⇌ H(+) + CoA + (+)-7-iso-jasmonate  (intracellular)
   Genes: MetaCyc_GI3J_587_MONOMER

Subsystem: alpha-Linolenic acid metabolism